One subsystem of EMBL GEMs Dietzia timorensis ID05 A0528, a genome-scale metabolic model of Dietzia timorensis ID05 A0528: 4 reactions and 4 genes.
The model file names no subsystems; reactions are grouped by the subsystem or pathway that their identifiers have in BiGG, VMH, KEGG or MetaCyc, so a group may be only a fragment of its pathway.

reaction | equation | compartment | EC | gene rule | PMID
2-oxoglutarate synthase (rev) | 2-Oxoglutarate + Coenzyme A + H+ + Oxidized ferredoxin -> CO2 + Succinyl-CoA + Reduced ferredoxin | cytosol | 1.2.7.3 | - | -
Pyruvate carboxylase | ATP + Bicarbonate + Pyruvate -> ADP + H+ + Oxaloacetate + Phosphate | cytosol | 6.4.1.1 | WP_067474846.1 or WP_075845162.1 | -
Pyruvate dehydrogenase (dihydrolipoamide dehydrogenase) reversible | Nicotinamide adenine dinucleotide + Dihydrolipoamide -> H+ + Nicotinamide adenine dinucleotide - reduced + Lipoamide | cytosol | 1.8.1.4 | WP_067470719.1 or WP_067474167.1 | -
Oxoglutarate dehydrogenase (lipoamide) | 2-Oxoglutarate + H+ + Lipoamide <-> CO2 + S Succinyldihydrolipoamide | cytosol | 1.2.4.2 | - | -

Subsystem: TCA cycle